A KEGG organism pathway
Organism: Granulibacter bethesdensis NIH3.1 (Prokaryotes > Bacteria > Alphaproteobacteria > Granulibacter)
Derived from the reference map by orthology, which does not show that the pathway is active here.

Reactions:
- Succinate + Quinone => Fumarate + Hydroquinone. Quinone + Succinate <=> Hydroquinone + Fumarate (R02164, EC 1.3.5.1). Catalysed by succinate dehydrogenase flavoprotein subunit: GbCGDNIH3_2078; succinate dehydrogenase iron-sulfur subunit: GbCGDNIH3_2077; succinate dehydrogenase cytochrome b subunit: GbCGDNIH3_2080; succinate dehydrogenase membrane anchor subunit: GbCGDNIH3_2079.
- Ubiquinone + NADH + H+ => Ubiquinol + NAD+. Ubiquinone + NADH + H+ + 4 H+ <=> Ubiquinol + NAD+ + 4 H+ (R11945, EC 7.1.1.2). Catalysed by NADH-quinone oxidoreductase subunit A: GbCGDNIH3_1302; NADH-quinone oxidoreductase subunit B: GbCGDNIH3_1301; NADH-quinone oxidoreductase subunit C: GbCGDNIH3_1300; NADH-quinone oxidoreductase subunit D: GbCGDNIH3_1299; NADH-quinone oxidoreductase subunit E: GbCGDNIH3_1298; NADH-quinone oxidoreductase subunit F: GbCGDNIH3_1297; NADH-quinone oxidoreductase subunit G: GbCGDNIH3_1296; NADH-quinone oxidoreductase subunit H: GbCGDNIH3_1295; NADH-quinone oxidoreductase subunit I: GbCGDNIH3_1294; NADH-quinone oxidoreductase subunit J: GbCGDNIH3_1293; NADH-quinone oxidoreductase subunit K: GbCGDNIH3_1292; NADH-quinone oxidoreductase subunit L: GbCGDNIH3_1291; NADH-quinone oxidoreductase subunit M: GbCGDNIH3_0708, GbCGDNIH3_1290; NADH-quinone oxidoreductase subunit N: GbCGDNIH3_1289.

Other genes on the map:
- GbCGDNIH3_1652: NADH dehydrogenase [K03885; EC 1.6.5.9]
- GbCGDNIH3_2257: Protoheme IX farnesyltransferase [K02257; EC 2.5.1.141]
- GbCGDNIH3_1273: Cytochrome O ubiquinol oxidase protein cyoD [K02300]
- GbCGDNIH3_2250: Cytochrome c oxidase polypeptide III [K02276; EC 7.1.1.9]
- GbCGDNIH3_2258: Ubiquinol oxidase subunit B [K02274; EC 7.1.1.9]
- GbCGDNIH3_2259: Cytochrome c oxidase polypeptide II [K02275; EC 7.1.1.9]
- GbCGDNIH3_0712: Cytochrome c oxidase assembly protein ctaG [K02258]
- GbCGDNIH3_2184: Heme O monooxygenase (ferredoxin) [K02259; EC 1.17.99.9]
- GbCGDNIH3_1274: Cytochrome c oxidase polypeptide III [K02299]
- GbCGDNIH3_1275: Cytochrome c oxidase polypeptide I [K02298; EC 7.1.1.3]
- GbCGDNIH3_1276: Cytochrome c oxidase polypeptide II [K02297; EC 7.1.1.3]
- GbCGDNIH3_0136: Cyanide-insensitive cytochrome bd-type quinol oxidase subunit I [K00425; EC 7.1.1.7]
- GbCGDNIH3_0137: Cyanide-insensitive cytochrome bd-type quinol oxidase subunit II [K00426; EC 7.1.1.7]
- GbCGDNIH3_1910: Cytochrome c [K08738]
- GbCGDNIH3_1992: Cytochrome c [K08738]
- GbCGDNIH3_2058: ATP synthase alpha chain [K02111; EC 7.1.2.2, 7.2.2.1]
- GbCGDNIH3_2056: ATP synthase beta chain [K02112; EC 7.1.2.2, 7.2.2.1]
- GbCGDNIH3_2057: ATP synthase gamma chain [K02115]
- GbCGDNIH3_2059: ATP synthase delta chain [K02113]
- GbCGDNIH3_2055: ATP synthase epsilon chain [K02114]
- GbCGDNIH3_1867: ATP synthase A chain [K02108]
- GbCGDNIH3_1869: ATP synthase B' chain [K02109]
- GbCGDNIH3_1870: ATP synthase B chain [K02109]
- GbCGDNIH3_1868: ATP synthase C chain [K02128]
- GbCGDNIH3_0199: Inorganic pyrophosphatase [K01507; EC 3.6.1.1]
- GbCGDNIH3_2033: Polyphosphate kinase [K00937; EC 2.7.4.1]
- GbCGDNIH3_1622: Polyphosphate kinase [K22468; EC 2.7.4.34]

This pathway is Oxidative phosphorylation - Granulibacter bethesdensis NIH3.1.
KEGG pathway gbc00190
Class: Metabolism > Energy metabolism

Modules complete in this genome:
- NADH:quinone oxidoreductase, prokaryotes (M00144)
- Succinate dehydrogenase, prokaryotes (M00149)
- Cytochrome c oxidase, prokaryotes (M00155)
- Cytochrome o ubiquinol oxidase (M00417)
